FMN biosynthesis in Actinotignum schaalii FB123-CNA-2

Class: Cofactor biosynthesis. Proteins placed by automatic annotation (unreviewed entries).

Sub-pathway: FMN from riboflavin (ATP route)
Step 1 of 1: riboflavin kinase (EC 2.7.1.26); FAD synthase (EC 2.7.7.2). Genes: HMPREF9237_00883 (S2WG95)
  riboflavin + ATP = FMN + ADP + H(+) [RHEA:14357]
  FMN + ATP + H(+) = FAD + diphosphate [RHEA:17237]
